Pathway: Glycolysis / Gluconeogenesis - Roseivirga spongicola
KEGG pathway rsr00010
Organism: Roseivirga spongicola (Prokaryotes > Bacteria > Bacteroidota > Roseivirga)
Derived from the reference map by orthology, which does not show that the pathway is active here.
Class: Metabolism > Carbohydrate metabolism

## Glycolysis (Embden-Meyerhof pathway), glucose => pyruvate (module M00001, complete in this genome)
1) alpha-D-Glucose => alpha-D-Glucose 6-phosphate. ATP + alpha-D-Glucose <=> ADP + alpha-D-Glucose 6-phosphate (R01786, EC 2.7.1.2). Catalysed by glucokinase: T7867_03010. Alternatively: Polyphosphate + alpha-D-Glucose <=> Polyphosphate + alpha-D-Glucose 6-phosphate (R02189, EC 2.7.1.63). Catalysed by polyphosphate glucokinase: T7867_19015.
2) alpha-D-Glucose 6-phosphate <=> D-Fructose 6-phosphate (R13199, EC 5.3.1.9). Catalysed by glucose-6-phosphate isomerase: pgi (T7867_04650).
3) D-Fructose 6-phosphate => D-Fructose 1,6-bisphosphate. ATP + D-Fructose 6-phosphate <=> ADP + D-Fructose 1,6-bisphosphate (R00756, EC 2.7.1.11). Catalysed by 6-phosphofructokinase 1: pfkA (T7867_02720).
4) D-Fructose 1,6-bisphosphate <=> Glycerone phosphate + D-Glyceraldehyde 3-phosphate (R01068, EC 4.1.2.13). Catalysed by fructose-bisphosphate aldolase, class II: fbaA (T7867_02875).
5) Glycerone phosphate <=> D-Glyceraldehyde 3-phosphate. D-Glyceraldehyde 3-phosphate <=> Glycerone phosphate (R01015, EC 5.3.1.1). Catalysed by triosephosphate isomerase (TIM): tpiA (T7867_05790).
6) D-Glyceraldehyde 3-phosphate <=> 3-Phospho-D-glyceroyl phosphate. D-Glyceraldehyde 3-phosphate + Orthophosphate + NAD+ <=> 3-Phospho-D-glyceroyl phosphate + NADH + H+ (R01061, EC 1.2.1.12). Catalysed by glyceraldehyde 3-phosphate dehydrogenase (phosphorylating): gap (T7867_00570).
7) 3-Phospho-D-glyceroyl phosphate <=> 3-Phospho-D-glycerate. ATP + 3-Phospho-D-glycerate <=> ADP + 3-Phospho-D-glyceroyl phosphate (R01512, EC 2.7.2.3). Catalysed by phosphoglycerate kinase: T7867_09585.
8) 3-Phospho-D-glycerate <=> 2-Phospho-D-glycerate. 2-Phospho-D-glycerate <=> 3-Phospho-D-glycerate (R01518, EC 5.4.2.12). Catalysed by 2,3-bisphosphoglycerate-independent phosphoglycerate mutase: gpmI (T7867_05505).
9) 2-Phospho-D-glycerate <=> Phosphoenolpyruvate. 2-Phospho-D-glycerate <=> Phosphoenolpyruvate + H2O (R00658, EC 4.2.1.11). Catalysed by enolase 1/2/3: eno (T7867_10325).
10) Phosphoenolpyruvate => Pyruvate. ATP + Pyruvate <=> ADP + Phosphoenolpyruvate (R00200, EC 2.7.1.40). Catalysed by pyruvate kinase: pyk (T7867_11805).

## Gluconeogenesis, oxaloacetate => fructose-6P (module M00003, complete in this genome)
1) Oxaloacetate => Phosphoenolpyruvate. ATP + Oxaloacetate <=> ADP + Phosphoenolpyruvate + CO2 (R00341, EC 4.1.1.49). Catalysed by phosphoenolpyruvate carboxykinase (ATP): pckA (T7867_14375).
2) Phosphoenolpyruvate <=> 2-Phospho-D-glycerate. Reaction R00658 (eno), as in step 9 of module M00001.
3) 2-Phospho-D-glycerate <=> 3-Phospho-D-glycerate. Reaction R01518 (gpmI), as in step 8 of module M00001.
4) 3-Phospho-D-glycerate <=> 3-Phospho-D-glyceroyl phosphate. Reaction R01512 (T7867_09585), as in step 7 of module M00001.
5) 3-Phospho-D-glyceroyl phosphate <=> D-Glyceraldehyde 3-phosphate. Reaction R01061 (gap), as in step 6 of module M00001.
6) D-Glyceraldehyde 3-phosphate <=> Glycerone phosphate. Reaction R01015 (tpiA), as in step 5 of module M00001.
7) Glycerone phosphate + D-Glyceraldehyde 3-phosphate <=> D-Fructose 1,6-bisphosphate. Reaction R01068 (fbaA), as in step 4 of module M00001.
8) D-Fructose 1,6-bisphosphate => D-Fructose 6-phosphate. D-Fructose 1,6-bisphosphate + H2O <=> D-Fructose 6-phosphate + Orthophosphate (R00762, EC 3.1.3.11). Catalysed by fructose-1,6-bisphosphatase I: fbp (T7867_11635).

## Pyruvate oxidation, pyruvate => acetyl-CoA (module M00307, complete in this genome)
1) Pyruvate + Thiamin diphosphate => 2-(alpha-Hydroxyethyl)thiamine diphosphate. Pyruvate + Thiamin diphosphate <=> 2-(alpha-Hydroxyethyl)thiamine diphosphate + CO2 (R00014, EC 1.2.4.1). Catalysed by pyruvate dehydrogenase E1 component subunit alpha: pdhA (T7867_04705); pyruvate dehydrogenase E1 component subunit beta: T7867_11885.
2) 2-(alpha-Hydroxyethyl)thiamine diphosphate + Enzyme N6-(lipoyl)lysine <=> [Dihydrolipoyllysine-residue acetyltransferase] S-acetyldihydrolipoyllysine + Thiamin diphosphate (R03270, EC 1.2.4.1). Catalysed by pyruvate dehydrogenase E1 component subunit alpha: pdhA; pyruvate dehydrogenase E1 component subunit beta: T7867_11885.
3) [Dihydrolipoyllysine-residue acetyltransferase] S-acetyldihydrolipoyllysine <=> Acetyl-CoA + Enzyme N6-(dihydrolipoyl)lysine. Acetyl-CoA + Enzyme N6-(dihydrolipoyl)lysine <=> CoA + [Dihydrolipoyllysine-residue acetyltransferase] S-acetyldihydrolipoyllysine (R02569, EC 2.3.1.12). Catalysed by pyruvate dehydrogenase E2 component (dihydrolipoyllysine-residue acetyltransferase): T7867_17925.
Alternative to steps 1-3: Pyruvate => Acetyl-CoA. Pyruvate + CoA + NAD+ <=> Acetyl-CoA + CO2 + NADH + H+ (R00209, EC 1.2.1.104). Catalysed by pyruvate dehydrogenase E1 component subunit alpha: pdhA; pyruvate dehydrogenase E1 component subunit beta: T7867_11885; dihydrolipoyl dehydrogenase: lpdA (T7867_03445), lpdA (T7867_08530); pyruvate dehydrogenase E2 component (dihydrolipoyllysine-residue acetyltransferase): T7867_17925.
4) Enzyme N6-(dihydrolipoyl)lysine <=> Enzyme N6-(lipoyl)lysine. Enzyme N6-(dihydrolipoyl)lysine + NAD+ <=> Enzyme N6-(lipoyl)lysine + NADH + H+ (R07618, EC 1.8.1.4). Catalysed by dihydrolipoyl dehydrogenase: lpdA.

## Further reactions
alpha-D-Glucose <=> beta-D-Glucose (R01602, EC 5.1.3.3). Catalysed by aldose 1-epimerase: T7867_03555.
beta-D-Glucose => beta-D-Glucose 6-phosphate. ATP + beta-D-Glucose <=> ADP + beta-D-Glucose 6-phosphate (R01600, EC 2.7.1.2). Catalysed by glucokinase: T7867_03010.
beta-D-Glucose => beta-D-Glucose 6-phosphate. Polyphosphate + beta-D-Glucose <=> Polyphosphate + beta-D-Glucose 6-phosphate (R02187, EC 2.7.1.63). Catalysed by polyphosphate glucokinase: T7867_19015.
alpha-D-Glucose 6-phosphate <=> beta-D-Glucose 6-phosphate (R02739, EC 5.3.1.9). Catalysed by glucose-6-phosphate isomerase: pgi.
alpha-D-Glucose 6-phosphate <=> beta-D-Fructose 6-phosphate (R02740, EC 5.3.1.9). Catalysed by glucose-6-phosphate isomerase: pgi.
Acetate => Acetyl-CoA. ATP + Acetate + CoA <=> AMP + Diphosphate + Acetyl-CoA (R00235, EC 6.2.1.1). Catalysed by acetyl-CoA synthetase: acs (T7867_05045).
Acetaldehyde <=> Acetate. Acetaldehyde + NAD+ + H2O <=> Acetate + NADH + H+ (R00710, EC 1.2.1.3). Catalysed by aldehyde dehydrogenase (NAD+): T7867_18870.
Acetaldehyde <=> Acetate. Acetaldehyde + NADP+ + H2O <=> Acetate + NADPH + H+ (R00711, EC 1.2.1.-). Catalysed by aldehyde dehydrogenase: T7867_16980.
Ethanol <=> Acetaldehyde. Ethanol + NADP+ <=> Acetaldehyde + NADPH + H+ (R00746, EC 1.1.1.2). Catalysed by alcohol dehydrogenase (NADP+): T7867_08205.
D-Glucose 1-phosphate => alpha-D-Glucose. D-Glucose 1-phosphate + H2O <=> alpha-D-Glucose + Orthophosphate (R00947, EC 3.1.3.10). Catalysed by glucose-1-phosphatase: T7867_12240.
D-Glucose 1-phosphate <=> alpha-D-Glucose 6-phosphate (R00959, EC 5.4.2.2). Catalysed by phosphoglucomutase: T7867_14285.

## Modules complete in this genome
Glycolysis, core module involving three-carbon compounds (M00002)
Gluconeogenesis, oxaloacetate => fructose-6P (M00003)
Glycolysis (Embden-Meyerhof pathway), glucose => pyruvate (M00001)
Pyruvate oxidation, pyruvate => acetyl-CoA (M00307)
